Path2Models BMID000000140992: Histidine metabolism
Organism: Haliangium ochraceum (strain DSM 14365 / JCM 11303 / SMP-2)
19 reactions and 32 genes.
The model assigns no subsystems; reactions are grouped by the KEGG pathway of their KEGG reaction, so a group may be only a fragment of its pathway. Arrows are two-way because the pipeline did not curate directions.

reaction | equation | compartment | EC | gene rule | PMID
4-imidazolone-5-propanoate amidohydrolase | H(+) + H2O + 4-Imidazolone-5-propanoate <-> H(+) + N-formimidoyl-L-glutamate(1-) | intracellular | 3.5.2.7 | Hoch_3904 or MetaCyc_GI43_3930_MONOMER | -
N-Formimino-L-glutamate iminohydrolase | H2O + N-formimidoyl-L-glutamate(1-) <-> N-formyl-L-glutamate(2-) + NH4(+) | intracellular | 3.5.3.13 | Hoch_1853 or MetaCyc_GI43_1865_MONOMER | -
N-Formyl-L-glutamate amidohydrolase | formate + L-glutamate <-> N-formyl-L-glutamate(2-) + H2O | intracellular | 3.5.1.68 | Hoch_1854 or MetaCyc_GI43_1866_MONOMER or MetaCyc_GI43_5815_MONOMER or MetaCyc_GI43_5827_MONOMER | -
L-histidine ammonia-lyase (urocanate-forming) | NH4(+) + trans-urocanate <-> L-histidine zwitterion | intracellular | 4.3.1.3 | Hoch_3903 or MetaCyc_GI43_3929_MONOMER | -
L-histidinal:NAD+ oxidoreductase | H2O + L-histidinal + NAD(+) <-> 2 H(+) + NADH(2-) + L-histidine zwitterion | intracellular | 1.1.1.23 | Hoch_4273 or MetaCyc_GI43_4306_MONOMER | -
L-Histidinol:NAD+ oxidoreductase | H(+) + NADH(2-) + L-histidinal <-> L-histidinol(1+) + NAD(+) | intracellular | 1.1.1.23 | Hoch_4273 or MetaCyc_GI43_4306_MONOMER | -
L-Histidinol-phosphate phosphohydrolase | L-histidinol(1+) + phosphate <-> L-histidinol phosphate(1-) + H2O | intracellular | 3.1.3.15 | MetaCyc_GI43_387_MONOMER | -
5-Amino-2-oxopentanoate:2-oxoglutarate aminotransferase | 3-(imidazol-4-yl)-2-oxopropyl phosphate(2-) + L-glutamate <-> L-histidinol phosphate(1-) + 2-oxoglutarate | intracellular | 2.6.1.9 | Hoch_0106 or Hoch_3273 or MetaCyc_GI43_107_MONOMER or MetaCyc_GI43_3291_MONOMER | -
R00270 | H(+) + H2O + 4-oxoglutaramate <-> H(+) + NH4(+) + 2-oxoglutarate | intracellular | - | - | -
N-Methylhistamine:oxygen oxidoreductase (deaminating) (copper-containing) | H2O + N(tele)-methylhistaminium + dioxygen <-> NH4(+) + hydrogen peroxide + 1-methylimidazole-4-acetaldehyde | intracellular | 1.4.3.4 | Hoch_5789 | -
N-Formimino-L-glutamate formiminohydrolase | H2O + N-formimidoyl-L-glutamate(1-) <-> formamide + L-glutamate | intracellular | 3.5.3.8 | MetaCyc_GI43_5503_MONOMER | -
R04558 | H(+) + D-erythro-1-(imidazol-4-yl)glycerol 3-phosphate(2-) + 5-amino-1-(5-phospho-D-ribosyl)imidazole-4-carboxamide(2-) + L-glutamate <-> 5-[(5-phospho-1-deoxy-D-ribulos-1-ylimino)methylamino]-1-(5-phospho-D-ribosyl)imidazole-4-carboxamide + L-glutamine zwitterion | intracellular | 2.4.2.-, 4.1.3.- | Hoch_6609 or Hoch_0378 or MetaCyc_GI43_388_MONOMER | -
N-(5'-Phospho-D-ribosylformimino)-5-amino-1- (5''-phospho-D-ribosyl)-4-imidazolecarboxamide ketol-isomerase | 1-(5-phospho-D-ribosyl)-5-[(5-phospho-D-ribosylamino)methylideneamino]imidazole-4-carboxamide(4-) <-> 5-[(5-phospho-1-deoxy-D-ribulos-1-ylimino)methylamino]-1-(5-phospho-D-ribosyl)imidazole-4-carboxamide | intracellular | 5.3.1.16 | Hoch_0379 or MetaCyc_GI43_389_MONOMER | -
4,5-Dihydro-4-oxo-5-imidazolepropanoate hydro-lyase | H(+) + 4-Imidazolone-5-propanoate <-> H(+) + H2O + trans-urocanate | intracellular | 4.2.1.49 | Hoch_5764 or MetaCyc_GI43_5809_MONOMER | -
1-(5-phospho-D-ribosyl)-ATP:diphosphate phospho-alpha-D-ribosyl-transferase | ATP + 5-phosphoribosyl diphosphate <-> diphosphate(3-) + 1-(5-phospho-D-ribosyl)-ATP | intracellular | 2.4.2.17 | Hoch_4470 or Hoch_5474 or MetaCyc_GI43_5517_MONOMER | -
Phosphoribosyl-ATP pyrophosphohydrolase | H(+) + diphosphate(3-) + 1-(5-phosphoribosyl)-5'-AMP <-> 1-(5-phospho-D-ribosyl)-ATP + H2O | intracellular | 3.6.1.31 | Hoch_6610 or MetaCyc_GI43_6658_MONOMER | -
D-erythro-1-(Imidazol-4-yl)glycerol 3-phosphate hydro-lyase | 3-(imidazol-4-yl)-2-oxopropyl phosphate(2-) + H2O <-> D-erythro-1-(imidazol-4-yl)glycerol 3-phosphate(2-) | intracellular | 4.2.1.19 | Hoch_0377 or MetaCyc_GI43_387_MONOMER | -
1-(5-phospho-D-ribosyl)-AMP 1,6-hydrolase | 1-(5-phospho-D-ribosyl)-5-[(5-phospho-D-ribosylamino)methylideneamino]imidazole-4-carboxamide(4-) <-> 1-(5-phosphoribosyl)-5'-AMP + H2O | intracellular | 3.5.4.19 | Hoch_6610 or MetaCyc_GI43_6658_MONOMER | -
R04282 | H(+) + H2O + 4-Imidazolone-5-propanoate <-> H(+) + formyl-isoglutamine | intracellular | - | - | -